Organism: Psychroflexus torquis ATCC 700755, genome GCF_000153485.2 (Bacteroidota); 10 of 11 orthologous groups of one pathway present.

- PrsA, Phosphoribosylpyrophosphate synthetase (COG0462; EC 2.7.6.1): P700755_RS06965 (WP_015024004.1, 313 aa)
  D-ribose 5-phosphate + ATP = 5-phospho-alpha-D-ribose 1-diphosphate + AMP + H(+)
- HisG, ATP phosphoribosyltransferase (COG0040; EC 2.4.2.17): P700755_RS17655 (WP_015025974.1, 285 aa)
  1-(5-phospho-beta-D-ribosyl)-ATP + diphosphate = 5-phospho-alpha-D-ribose 1-diphosphate + ATP
- HisI2, Phosphoribosyl-ATP pyrophosphohydrolase (COG0140; EC 3.6.1.31): P700755_RS17620 (WP_015025967.1, 200 aa)
  1-(5-phospho-beta-D-ribosyl)-ATP + H2O = 1-(5-phospho-beta-D-ribosyl)-5'-AMP + diphosphate + H(+)
- HisI1, Phosphoribosyl-AMP cyclohydrolase (COG0139; EC 3.5.4.19): P700755_RS17620 (WP_015025967.1, 200 aa)
  1-(5-phospho-beta-D-ribosyl)-5'-AMP + H2O = 1-(5-phospho-beta-D-ribosyl)-5-[(5-phospho-beta-D-ribosylamino)methylideneamino]imidazole-4-carboxamide
- HisA, Phosphoribosylformimino-5-aminoimidazole carboxamide ribonucleotide (ProFAR) isomerase (COG0106; EC 5.3.1.16): P700755_RS17630 (WP_015025969.1, 241 aa)
  1-(5-phospho-beta-D-ribosyl)-5-[(5-phospho-beta-D-ribosylamino)methylideneamino]imidazole-4-carboxamide = 5-[(5-phospho-1-deoxy-D-ribulos-1-ylimino)methylamino]-1-(5-phospho-beta-D-ribosyl)imidazole-4-carboxamide
- HisF, Imidazole glycerol-phosphate, synthase subunit (COG0107; EC 4.3.2.10): P700755_RS17625 (WP_015025968.1, 251 aa)
  5-[(5-phospho-1-deoxy-D-ribulos-1-ylimino)methylamino]-1-(5-phospho-beta-D-ribosyl)imidazole-4-carboxamide + L-glutamine = D-erythro-1-(imidazol-4-yl)glycerol 3-phosphate + 5-amino-1-(5-phospho-beta-D-ribosyl)imidazole-4-carboxamide + L-glutamate + H(+)
- HisH, Imidazole glycerol-phosphate synthase, glutamine amidotransferase subunit (COG0118; EC 4.3.2.10): P700755_RS17635 (WP_015025970.1, 194 aa)
  5-[(5-phospho-1-deoxy-D-ribulos-1-ylimino)methylamino]-1-(5-phospho-beta-D-ribosyl)imidazole-4-carboxamide + L-glutamine = D-erythro-1-(imidazol-4-yl)glycerol 3-phosphate + 5-amino-1-(5-phospho-beta-D-ribosyl)imidazole-4-carboxamide + L-glutamate + H(+)
- HisB2, Imidazole glycerol-phosphate dehydratase (COG0131; EC 4.2.1.19): P700755_RS17640 (WP_015025971.1, 377 aa)
  D-erythro-1-(imidazol-4-yl)glycerol 3-phosphate = 3-(imidazol-4-yl)-2-oxopropyl phosphate + H2O
- HisB1/GmhB, Histidinol phosphatase, HAD superfamily (COG0241; EC 3.1.3.15): P700755_RS17640 (WP_015025971.1, 377 aa)
  L-histidinol phosphate + H2O = L-histidinol + phosphate
- HisD, Histidinol dehydrogenase (COG0141; EC 1.1.1.23): P700755_RS17650 (WP_015025973.1, 429 aa)
  L-histidinol + 2 NAD(+) + H2O = L-histidine + 2 NADH + 3 H(+)
Not found in this genome: HIS2 (COG1387)

Pathway or system: Histidine biosynthesis.
